Protein lipoylation via endogenous pathway in Roseospira visakhapatnamensis

Class: Protein modification. Proteins placed by automatic annotation (unreviewed entries).

Sub-pathway: protein N(6)-(lipoyl)lysine from octanoyl-[acyl-carrier-protein]
Step 1 of 2: lipoyl(octanoyl) transferase (EC 2.3.1.181). Genes: lipB (GGD89_001218, A0A7W6W9L5)
  octanoyl-[ACP] + L-lysyl-[protein] = N(6)-octanoyl-L-lysyl-[protein] + holo-[ACP] + H(+) [RHEA:17665]
Step 2 of 2: lipoyl synthase (EC 2.8.1.8). Genes: lipA (GGD89_001714, A0A7W6W9R7)
  [[Fe-S] cluster scaffold protein carrying a second [4Fe-4S](2+) cluster] + N(6)-octanoyl-L-lysyl-[protein] + 2 oxidized [2Fe-2S]-[ferredoxin] + 2 S-adenosyl-L-methionine + 4 H(+) = [[Fe-S] cluster scaffold protein] + N(6)-[(R)-dihydrolipoyl]-L-lysyl-[protein] + 4 Fe(3+) + 2 hydrogen sulfide + 2 5'-deoxyadenosine + 2 L-methionine + 2 reduced [2Fe-2S]-[ferredoxin] [RHEA:16585]
